Organism: Spirodela polyrhiza
Source: MapMan bin assignment (MapMan store resource 545)

Genes assigned to this bin (11):
spipo20g0023300, spipo24g0010500, spipo20g0023200, spipo4g0006000, spipo20g0023100, spipo8g0053900, spipo19g0009500, spipo10g0046200, spipo15g0031200, spipo18g0025600, spipo20g0023000

MapMan bin: Multi-process regulation > 14-3-3 regulatory system > 14-3-3 phosphoprotein-binding protein (GRF)
Identifier: 27.4.1
Parent bin: Multi-process regulation > 14-3-3 regulatory system
